Chorismate biosynthesis in Cercospora zeae-maydis SCOH1-5

Class: Metabolic intermediate biosynthesis. Proteins placed by automatic annotation (unreviewed entries).

Sub-pathway: chorismate from D-erythrose 4-phosphate and phosphoenolpyruvate
Step 1 of 7: 3-deoxy-7-phosphoheptulonate synthase (EC 2.5.1.54). Genes: CERZMDRAFT_47283 (A0A6A6F4N7)
  D-erythrose 4-phosphate + phosphoenolpyruvate + H2O = 7-phospho-2-dehydro-3-deoxy-D-arabino-heptonate + phosphate [RHEA:14717]
Step 6 of 7: 3-phosphoshikimate 1-carboxyvinyltransferase (EC 2.5.1.19); 3-dehydroquinate synthase (EC 4.2.3.4); 3-dehydroquinate dehydratase (EC 4.2.1.10); shikimate dehydrogenase (NADP(+)) (EC 1.1.1.25); shikimate kinase (EC 2.7.1.71). Genes: RPS0 (CERZMDRAFT_94265, A0A6A6FRU7)
  3-phosphoshikimate + phosphoenolpyruvate = 5-O-(1-carboxyvinyl)-3-phosphoshikimate + phosphate [RHEA:21256]
  7-phospho-2-dehydro-3-deoxy-D-arabino-heptonate = 3-dehydroquinate + phosphate [RHEA:21968]
  3-dehydroquinate = 3-dehydroshikimate + H2O [RHEA:21096]
  shikimate + NADP(+) = 3-dehydroshikimate + NADPH + H(+) [RHEA:17737]
  shikimate + ATP = 3-phosphoshikimate + ADP + H(+) [RHEA:13121]
Step 7 of 7: chorismate synthase (EC 4.2.3.5). Genes: CERZMDRAFT_60711 (A0A6A6FAP4)
  5-O-(1-carboxyvinyl)-3-phosphoshikimate = chorismate + phosphate [RHEA:21020]
